Organism: Bradyrhizobium icense. Proteins placed by automatic annotation (unreviewed entries).

Member: 6-carboxytetrahydropterin synthase (EC 4.1.2.50). Genes: LMTR13_07265 (A0A1B1UB54), LMTR13_08700 (A0A1B1UBT1)
  7,8-dihydroneopterin 3'-triphosphate + H2O = 6-carboxy-5,6,7,8-tetrahydropterin + triphosphate + acetaldehyde + 2 H(+) [RHEA:27966]
Member: 7-carboxy-7-deazaguanine synthase (EC 4.3.99.3). Genes: queE (LMTR13_07270, A0A1B1URB7)
  6-carboxy-5,6,7,8-tetrahydropterin + H(+) = 7-carboxy-7-carbaguanine + NH4(+) [RHEA:27974]
Member: 7-cyano-7-deazaguanine synthase (EC 6.3.4.20). Genes: queC (LMTR13_20390, A0A1B1UHF0)
  7-carboxy-7-carbaguanine + NH4(+) + 2 ATP = 7-cyano-7-carbaguanine + 2 AMP + 2 diphosphate + 2 H(+) [RHEA:27982]

Pathway: 7-cyano-7-deazaguanine biosynthesis (purine metabolism) in Bradyrhizobium icense.
